Organism: Kribbella sindirgiensis. Proteins placed by automatic annotation (unreviewed entries).

Member: UDP-N-acetylglucosamine diphosphorylase (EC 2.7.7.23); glucosamine-1-phosphate N-acetyltransferase (EC 2.3.1.157). Genes: glmU (E0H50_07340, A0A4R0J007)
  N-acetyl-alpha-D-glucosamine 1-phosphate + UTP + H(+) = UDP-N-acetyl-alpha-D-glucosamine + diphosphate [RHEA:13509]
  alpha-D-glucosamine 1-phosphate + acetyl-CoA = N-acetyl-alpha-D-glucosamine 1-phosphate + CoA + H(+) [RHEA:13725]

Pathway: LPS lipid A biosynthesis (bacterial outer membrane biogenesis) in Kribbella sindirgiensis.
